DTTP biosynthesis in Bifidobacterium apri

Class: Pyrimidine metabolism. Proteins placed by automatic annotation (unreviewed entries).

Member: thymidylate synthase (EC 2.1.1.45). Genes: thyA (DSM100238_0524, A0A6A2W4H3)
  dUMP + (6R)-5,10-methylene-5,6,7,8-tetrahydrofolate = 7,8-dihydrofolate + dTMP [RHEA:12104]
